# Stxbp1
Organism: Rattus norvegicus (translated from human by orthology)
Evidence: text mining, prediction, high-throughput screens or automatic expansion of pathway diagrams; not curated as such by hand
Identifier: P61765
Protein name: Syntaxin-binding protein 1

Text-mined or predicted regulation:
1. Src (Proto-oncogene tyrosine-protein kinase Src) acts on Stxbp1 [REACH, Sparser; PMID 29150433, 33796537, 33823650]
2. A6J4J4 acts on Stxbp1 [NetworKIN; PMID 17570479]
3. A6JJR8 acts on Stxbp1 [NetworKIN; PMID 17570479]
4. Cdk2 acts on Stxbp1 [NetworKIN; PMID 17570479]
5. Prkdc acts on Stxbp1 [NetworKIN; PMID 17570479]
6. A0A0G2JZX7 induces transcription of Stxbp1 [ExTRI; PMID 17462995]
7. A0A0G2K2R3 induces transcription of Stxbp1 [ExTRI; PMID 17439948]
8. Hnf4a induces transcription of Stxbp1 [ExTRI, PAZAR, DoRothEA confidence D; PMID 9388250]
9. Tcf3 induces transcription of Stxbp1 [ExTRI; PMID 2972842]
10. Tp63 (Tumor protein 63) induces transcription of Stxbp1 [ExTRI; PMID 9083043]
11. Transcription factors without a cited paper, each regulates transcription of Stxbp1: A0A8I5ZMQ8, A6IHU9, E2f4, Egr1, Fos, Foxa1, Gata3, Zfp263 [PAZAR, DoRothEA confidence D]; A0A8I6AMA1, A6HRJ3, A6K4S7, Ascl1, Mafb, Maff, Maz, Nrf1, Srebf2 [ReMap, DoRothEA confidence D]; E2f2 [RegNetwork, TRED, DoRothEA confidence D]; Max [ARACNe-GTEx, ReMap, DoRothEA confidence C]; Mitf, Tfap2c [PAZAR, ReMap, DoRothEA confidence B]
12. Phosphorylation at Ser142 by A6J4J4 [KEA; PMID 17570479]; Prkdc [KEA; PMID 17570479]
13. Phosphorylation at Thr574 by Cdk2 [KEA; PMID 17570479]; A6JJR8 [KEA; PMID 17570479]